Protoporphyrin-IX biosynthesis in Bacteriovorax stolpii

Class: Porphyrin-containing compound metabolism. Proteins placed by automatic annotation (unreviewed entries).

Sub-pathway: 5-aminolevulinate from L-glutamyl-tRNA(Glu)
Step 2 of 2: glutamate-1-semialdehyde 2,1-aminomutase (EC 5.4.3.8). Genes: hemL (C0V70_11200, A0A2K9NT46)
  (S)-4-amino-5-oxopentanoate = 5-aminolevulinate [RHEA:14265]

Sub-pathway: coproporphyrinogen-III from 5-aminolevulinate
Step 1 of 4: porphobilinogen synthase (EC 4.2.1.24). Genes: C0V70_09120 (A0A2K9NRW7)
  2 5-aminolevulinate = porphobilinogen + 2 H2O + H(+) [RHEA:24064]
Step 2 of 4: hydroxymethylbilane synthase (EC 2.5.1.61). Genes: C0V70_11195 (A0A2K9NT01)
  4 porphobilinogen + H2O = hydroxymethylbilane + 4 NH4(+) [RHEA:13185]

Sub-pathway: protoporphyrinogen-IX from coproporphyrinogen-III (AdoMet route)
Step 1 of 1: coproporphyrinogen dehydrogenase (EC 1.3.98.3). Genes: hemN (C0V70_06390, A0A2K9NRN5)
  coproporphyrinogen III + 2 S-adenosyl-L-methionine = protoporphyrinogen IX + 2 5'-deoxyadenosine + 2 L-methionine + 2 CO2 [RHEA:15425]

Sub-pathway: protoporphyrin-IX from protoporphyrinogen-IX
Step 1 of 1. Genes: C0V70_15910 (A0A2K9NVL2)
  protoporphyrinogen IX + 3 A = protoporphyrin IX + 3 AH2 [RHEA:62000]
